# Aminoacyl-tRNA biosynthesis - Tetragenococcus koreensis
KEGG pathway tkr00970
Organism: Tetragenococcus koreensis (Prokaryotes > Bacteria > Bacilli > Tetragenococcus)
Genes are placed on KEGG's reference pathway by orthology. The organism may not use every step.
Class: Genetic Information Processing > Translation

Reactions:
* L-Tyrosine => L-Tyrosyl-tRNA(Tyr). ATP + L-Tyrosine + tRNA(Tyr) <=> AMP + Diphosphate + L-Tyrosyl-tRNA(Tyr) (R02918, EC 6.1.1.1). Catalysed by tyrosyl-tRNA synthetase: C7K43_04970.
* L-Alanine => L-Alanyl-tRNA. ATP + L-Alanine + tRNA(Ala) <=> AMP + Diphosphate + L-Alanyl-tRNA (R03038, EC 6.1.1.7). Catalysed by alanyl-tRNA synthetase: C7K43_03095.
* L-Arginine => L-Arginyl-tRNA(Arg). ATP + L-Arginine + tRNA(Arg) <=> AMP + Diphosphate + L-Arginyl-tRNA(Arg) (R03646, EC 6.1.1.19). Catalysed by arginyl-tRNA synthetase: C7K43_08875.
* L-Asparagine => L-Asparaginyl-tRNA(Asn). ATP + L-Asparagine + tRNA(Asn) <=> AMP + Diphosphate + L-Asparaginyl-tRNA(Asn) (R03648, EC 6.1.1.22). Catalysed by asparaginyl-tRNA synthetase: C7K43_04400.
* L-Asparaginyl-tRNA(Asn) => L-Aspartyl-tRNA(Asn). L-Asparaginyl-tRNA(Asn) + L-Glutamate + Orthophosphate + ADP <=> L-Aspartyl-tRNA(Asn) + L-Glutamine + ATP + H2O (R04212, EC 6.3.5.6). Catalysed by aspartyl-tRNA(Asn)/glutamyl-tRNA(Gln) amidotransferase subunit A: gatA (C7K43_03595); aspartyl-tRNA(Asn)/glutamyl-tRNA(Gln) amidotransferase subunit B: C7K43_03590; aspartyl-tRNA(Asn)/glutamyl-tRNA(Gln) amidotransferase subunit C: C7K43_03600.
* L-Cysteine => L-Cysteinyl-tRNA(Cys). ATP + L-Cysteine + tRNA(Cys) <=> AMP + Diphosphate + L-Cysteinyl-tRNA(Cys) (R03650, EC 6.1.1.16). Catalysed by cysteinyl-tRNA synthetase: C7K43_10395.
* L-Glutamate => L-Glutamyl-tRNA(Gln). ATP + L-Glutamate + tRNA(Gln) <=> AMP + Diphosphate + L-Glutamyl-tRNA(Gln) (R03651, EC 6.1.1.24). Catalysed by nondiscriminating glutamyl-tRNA synthetase: C7K43_10400.
* Glutaminyl-tRNA => L-Glutamyl-tRNA(Gln). Glutaminyl-tRNA + L-Glutamate + Orthophosphate + ADP <=> L-Glutamyl-tRNA(Gln) + L-Glutamine + ATP + H2O (R03905, EC 6.3.5.7). Catalysed by aspartyl-tRNA(Asn)/glutamyl-tRNA(Gln) amidotransferase subunit A: gatA; aspartyl-tRNA(Asn)/glutamyl-tRNA(Gln) amidotransferase subunit B: C7K43_03590; aspartyl-tRNA(Asn)/glutamyl-tRNA(Gln) amidotransferase subunit C: C7K43_03600.
* Glycine => Glycyl-tRNA(Gly). ATP + Glycine + tRNA(Gly) <=> AMP + Diphosphate + Glycyl-tRNA(Gly) (R03654, EC 6.1.1.14). Catalysed by glycyl-tRNA synthetase alpha chain: glyQ (C7K43_04840); glycyl-tRNA synthetase beta chain: C7K43_04835.
* L-Histidine => L-Histidyl-tRNA(His). ATP + L-Histidine + tRNA(His) <=> AMP + Diphosphate + L-Histidyl-tRNA(His) (R03655, EC 6.1.1.21). Catalysed by histidyl-tRNA synthetase: C7K43_09535.
* L-Isoleucine => L-Isoleucyl-tRNA(Ile). ATP + L-Isoleucine + tRNA(Ile) <=> AMP + Diphosphate + L-Isoleucyl-tRNA(Ile) (R03656, EC 6.1.1.5). Catalysed by isoleucyl-tRNA synthetase: C7K43_00485.
* L-Leucine => L-Leucyl-tRNA. ATP + L-Leucine + tRNA(Leu) <=> AMP + Diphosphate + L-Leucyl-tRNA (R03657, EC 6.1.1.4). Catalysed by leucyl-tRNA synthetase: C7K43_09980.
* L-Lysine => L-Lysyl-tRNA. ATP + L-Lysine + tRNA(Lys) <=> AMP + Diphosphate + L-Lysyl-tRNA (R03658, EC 6.1.1.6). Catalysed by lysyl-tRNA synthetase, class II: lysS (C7K43_08695).
* L-Methionine => L-Methionyl-tRNA. ATP + L-Methionine + tRNA(Met) <=> AMP + Diphosphate + L-Methionyl-tRNA (R03659, EC 6.1.1.10). Catalysed by methionyl-tRNA synthetase: C7K43_07045.
* L-Methionyl-tRNA + 10-Formyltetrahydrofolate <=> Tetrahydrofolate + N-Formylmethionyl-tRNA (R03940, EC 2.1.2.9). Catalysed by methionyl-tRNA formyltransferase: C7K43_10210.
* L-Phenylalanine => L-Phenylalanyl-tRNA(Phe). ATP + L-Phenylalanine + tRNA(Phe) <=> AMP + Diphosphate + L-Phenylalanyl-tRNA(Phe) (R03660, EC 6.1.1.20). Catalysed by phenylalanyl-tRNA synthetase alpha chain: C7K43_02795; phenylalanyl-tRNA synthetase beta chain: C7K43_02800.
* L-Proline => L-Prolyl-tRNA(Pro). ATP + L-Proline + tRNA(Pro) <=> AMP + Diphosphate + L-Prolyl-tRNA(Pro) (R03661, EC 6.1.1.15). Catalysed by prolyl-tRNA synthetase: C7K43_00260, C7K43_01350.
* L-Serine => L-Seryl-tRNA(Ser). ATP + L-Serine + tRNA(Ser) <=> AMP + Diphosphate + L-Seryl-tRNA(Ser) (R03662, EC 6.1.1.11). Catalysed by seryl-tRNA synthetase: C7K43_10690.
* L-Threonine => L-Threonyl-tRNA(Thr). ATP + L-Threonine + tRNA(Thr) <=> AMP + Diphosphate + L-Threonyl-tRNA(Thr) (R03663, EC 6.1.1.3). Catalysed by threonyl-tRNA synthetase: C7K43_02615.
* L-Tryptophan => L-Tryptophanyl-tRNA(Trp). ATP + L-Tryptophan + tRNA(Trp) <=> AMP + Diphosphate + L-Tryptophanyl-tRNA(Trp) (R03664, EC 6.1.1.2). Catalysed by tryptophanyl-tRNA synthetase: trpS (C7K43_02805).
* L-Valine => L-Valyl-tRNA(Val). ATP + L-Valine + tRNA(Val) <=> AMP + Diphosphate + L-Valyl-tRNA(Val) (R03665, EC 6.1.1.9). Catalysed by valyl-tRNA synthetase: C7K43_06365.
* L-Aspartate => L-Aspartyl-tRNA(Asp). tRNA(Asp) + L-Aspartate + ATP <=> L-Aspartyl-tRNA(Asp) + Diphosphate + AMP (R05577, EC 6.1.1.12). Catalysed by aspartyl-tRNA synthetase: C7K43_09530.
* L-Glutamate => L-Glutamyl-tRNA(Glu). tRNA(Glu) + L-Glutamate + ATP <=> L-Glutamyl-tRNA(Glu) + Diphosphate + AMP (R05578, EC 6.1.1.24). Catalysed by nondiscriminating glutamyl-tRNA synthetase: C7K43_10400.
* L-Serine => L-Seryl-tRNA(Sec). ATP + L-Serine + tRNA(Sec) <=> AMP + Diphosphate + L-Seryl-tRNA(Sec) (R08218, EC 6.1.1.11). Catalysed by seryl-tRNA synthetase: C7K43_10690.
* L-Seryl-tRNA(Sec) => L-Selenocysteinyl-tRNA(Sec). L-Seryl-tRNA(Sec) + Selenophosphoric acid <=> L-Selenocysteinyl-tRNA(Sec) + Orthophosphate (R08219, EC 2.9.1.1). Catalysed by L-seryl-tRNA(Ser) seleniumtransferase: C7K43_12530.

Other genes on the map:
* C7K43_08630: tRNA-Ala [K14218]
* C7K43_08685: tRNA-Ala [K14218]
* C7K43_10710: tRNA-Ala [K14218]
* C7K43_05945: tRNA-Ala [K14218]
* C7K43_00270: tRNA-Arg [K14219]
* C7K43_05335: tRNA-Arg [K14219]
* C7K43_04745: tRNA-Arg [K14219]
* C7K43_08640: tRNA-Arg [K14219]
* C7K43_10755: tRNA-Arg [K14219]
* C7K43_00870: tRNA-Asn [K14220]
* C7K43_12675: tRNA-Asn [K14220]
* C7K43_12915: tRNA-Asn [K14220]
* C7K43_08605: tRNA-Asp [K14221]
* C7K43_00890: tRNA-Asp [K14221]
* C7K43_08575: tRNA-Asp [K14221]
* C7K43_00920: tRNA-Cys [K14222]
* C7K43_00915: tRNA-Gln [K14223]
* C7K43_05170: tRNA-Gln [K14223]
* C7K43_08550: tRNA-Glu [K14224]
* C7K43_00880: tRNA-Glu [K14224]
* C7K43_08590: tRNA-Glu [K14224]
* C7K43_08565: tRNA-Gly [K14225]
* C7K43_08600: tRNA-Gly [K14225]
* C7K43_05410: tRNA-Gly [K14225]
* C7K43_08650: tRNA-Gly [K14225]
* C7K43_10745: tRNA-Gly [K14225]
* C7K43_00910: tRNA-His [K14226]
* C7K43_08560: tRNA-Ile [K14227]
* C7K43_08595: tRNA-Ile [K14227]
* C7K43_00925: tRNA-Leu [K14228]
* C7K43_08660: tRNA-Leu [K14228]
* C7K43_10735: tRNA-Leu [K14228]
* C7K43_08645: tRNA-Leu [K14228]
* C7K43_10750: tRNA-Leu [K14228]
* C7K43_02420: tRNA-Leu [K14228]
* C7K43_04030: tRNA-Leu [K14228]
* C7K43_08665: tRNA-Lys [K14229]
* C7K43_10730: tRNA-Lys [K14229]
* C7K43_05845: tRNA-Lys [K14229]
* C7K43_08580: tRNA-Met [K14230]
* C7K43_08610: tRNA-Met [K14230]
* C7K43_08620: tRNA-Met [K14230]
* C7K43_08625: tRNA-Met [K14230]
* C7K43_00895: tRNA-Phe [K14231]
* C7K43_08570: tRNA-Phe [K14231]
* C7K43_08635: tRNA-Pro [K14232]
* C7K43_06585: tRNA-Pro [K14232]
* C7K43_10760: tRNA-Pro [K14232]
* C7K43_08585: tRNA-Ser [K14233]
* C7K43_08615: tRNA-Ser [K14233]
* C7K43_08555: tRNA-Ser [K14233]
* C7K43_00875: tRNA-Ser [K14233]
* C7K43_00790: tRNA-Ser [K14233]
* C7K43_08655: tRNA-Thr [K14234]
* C7K43_12685: tRNA-Thr [K14234]
* C7K43_09780: tRNA-Thr [K14234]
* C7K43_10740: tRNA-Thr [K14234]
* C7K43_00905: tRNA-Trp [K14235]
* C7K43_00900: tRNA-Tyr [K14236]
* C7K43_05175: tRNA-Tyr [K14236]
* C7K43_00885: tRNA-Val [K14237]
* C7K43_08670: tRNA-Val [K14237]
* C7K43_10725: tRNA-Val [K14237]
